Pathway: Ribosome biogenesis in eukaryotes - Pectobacterium punjabense
KEGG pathway ppuj03008
Organism: Pectobacterium punjabense (Prokaryotes > Bacteria > Enterobacteria > Pectobacterium)
The steps and any description are KEGG's general ones. This genome's genes are matched to them by orthology.
Class: Genetic Information Processing > Translation

## Genes
- E2566_15825: ribonuclease III [K03685; EC 3.1.26.3]
- E2566_19035: oligoribonuclease [K13288; EC 3.1.-.-]
- E2566_15480: serine protein kinase RIO [K07178; EC 2.7.11.1]
